phenylpropanoid biosynthesis, initial reactions

Organism: Daucus carota subsp. Sativus
Source: CarrotCyc enzyme list, placed on PMN pathways by enzyme name (computationally predicted pathway/genome database)

Identifier: PWY1F-467
Pathway class: Cinnamate Biosynthesis
Part of: superpathway of scopolin and esculin biosynthesis
Linked pathways: 4-coumarate -> free phenylpropanoid acid biosynthesis -> phenylpropanoid biosynthesis -> flavonoid biosynthesis
Evidence in the reference record: experimental
References: PMID 15276452, 9449848, 9235908

Summary (from the reference record of this pathway):
The enzyme catalyzing the reaction from phenylalanin to trans-cinnamate, i.e. phenylalanine ammonia-lyase (PAL) has been characterized in Arabidopsis thaliana [PMID 15276452]. The next step is catalyzed by a cytochrome P450 dependent monooxygenase, i.e. cinnamate-4-hydroxylase that has been found together with its corresponding reductase in Arabidopsis. Its molecular function has been confirmed as recombinant proteins in yeast [PMID 9449848] [PMID 9235908]. Coumarate is a branching compound that gives rise to a variety of secondary compounds such as flavonoids, stilbenes and lignin.

Reaction steps:
1. L-phenylalanine => trans-cinnamate + ammonium (EC 4.3.1.25, 4.3.1.24; PHENYLALANINE-AMMONIA-LYASE-RXN)
   enzyme: phenylalanine ammonia-lyase, encoded by DCAR_017697, DCAR_020833, DCAR_014989
2. H+ + trans-cinnamate + dioxygen + NADPH => H2O + NADP+ + 4-coumarate (EC 1.14.13.11; TRANS-CINNAMATE-4-MONOOXYGENASE-RXN)
   enzyme: cinnamate 4-hydroxylase, encoded by DCAR_027611, DCAR_018641

Genes (5): DCAR_017697, DCAR_020833, DCAR_014989, DCAR_027611, DCAR_018641
